UMP biosynthesis via salvage pathway in Saccharomonospora piscinae

Class: Pyrimidine metabolism. Proteins placed by automatic annotation (unreviewed entries).

Sub-pathway: UMP from uracil
Step 1 of 1: uracil phosphoribosyltransferase (EC 2.4.2.9). Genes: upp (B1813_17135, A0A1V9A2D9)
  UMP + diphosphate = 5-phospho-alpha-D-ribose 1-diphosphate + uracil [RHEA:13017]
